16bestgem Ascophyllum nodosum MALE: flavonoid biosynthesis
Organism: Ascophyllum nodosum
3 reactions and 10 genes.

- 4-coumarate + CoA + ATP -> (E)-4-coumaroyl-CoA + AMP + diphosphate in the cytosol. 4-Coumarate:CoA ligase (AMP-forming), encoded by A_nodosum_M_contig102_88_1.
- 3 H+ + 3 malonyl-CoA + (E)-4-coumaroyl-CoA -> naringenin chalcone + 3 CO2 + 4 CoA in the cytosol. rxn01178, encoded by (A_nodosum_M_contig653_8_1) or (A_nodosum_M_contig385_3_2) or (A_nodosum_M_contig653_8_1 and A_nodosum_M_contig385_3_2).
- naringenin chalcone -> (2S)-naringenin in the cytosol. Naringenin chalcone isomerase, encoded by (A_nodosum_M_contig7126_5_1) or (A_nodosum_M_contig306_1_2 and A_nodosum_M_contig6942_2_1 and A_nodosum_M_contig10214_2_5) or (A_nodosum_M_contig6942_1_1 and A_nodosum_M_contig306_1_2 and A_nodosum_M_contig10214_2_5 and A_nodosum_M_contig6942_2_1) or (A_nodosum_M_contig1104_2_1) or (A_nodosum_M_contig1471_14_1).

Genes: A_nodosum_M_contig102_88_1, A_nodosum_M_contig7126_5_1, A_nodosum_M_contig306_1_2, A_nodosum_M_contig6942_2_1, A_nodosum_M_contig10214_2_5, A_nodosum_M_contig6942_1_1, A_nodosum_M_contig1104_2_1, A_nodosum_M_contig1471_14_1, A_nodosum_M_contig653_8_1, A_nodosum_M_contig385_3_2